Organism: Dioscorea dumetorum
Source: MapMan bin assignment (PLAZA 5.0)

Carboxyltransferase subunit alpha (3):
DDU616G0021, DDU689G0088, DDU743G0004

Carboxyltransferase subunit beta (5):
DDU125G0015 DDU125G0018 DDU581G0006 DDU581G0014 DDU643G0139

BC-BCCP-BADC subcomplex (5):
DDU524G0283, DDU256G0595, DDU043G0020, DDU274G0275, DDU506G0284

MapMan bin: Lipid metabolism > fatty acid biosynthesis > acetyl-CoA carboxylation > polymeric acetyl-CoA carboxylase complex
Identifier: 5.1.3.2
Parent bin: Lipid metabolism > fatty acid biosynthesis > acetyl-CoA carboxylation
Child terms with annotated genes: Lipid metabolism > fatty acid biosynthesis > acetyl-CoA carboxylation > polymeric acetyl-CoA carboxylase complex > carboxyltransferase subunit alpha (3); Lipid metabolism > fatty acid biosynthesis > acetyl-CoA carboxylation > polymeric acetyl-CoA carboxylase complex > carboxyltransferase subunit beta (5); Lipid metabolism > fatty acid biosynthesis > acetyl-CoA carboxylation > polymeric acetyl-CoA carboxylase complex > BC-BCCP-BADC subcomplex (5)
